Amino acids and related molecules in cyanobacterium endosymbiont of Epithemia turgida isolate EtSB Lake Yunoko
Subsystem of EMBL GEMs cyanobacterium endosymbiont of Epithemia turgida isolate EtSB Lake Yunoko, a genome-scale metabolic model of cyanobacterium endosymbiont of Epithemia turgida isolate EtSB Lake Yunoko. It holds 3 reactions.
The model file names no subsystems; reactions are grouped by the subsystem or pathway that their identifiers have in BiGG, VMH, KEGG or MetaCyc, so a group may be only a fragment of its pathway.

- Acetyl-CoA + H2O + 2,3,4,5-Tetrahydrodipicolinate -> CoA + N Acetyl L 2 amino 6 oxopimelate in the cytosol. Tetrahydrodipicolinate acetyltransferase (EC 2.3.1.-, 2.3.1.89), no gene assigned.
- L-Glutamate + N Acetyl L 2 amino 6 oxopimelate -> 2-Oxoglutarate + N6 Acetyl LL 2 6 diaminopimelate in the cytosol. Acetyl L L diaminopimelate aminotransferase, no gene assigned.
- H2O + N6 Acetyl LL 2 6 diaminopimelate <-> LL-2,6-Diaminoheptanedioate + Acetate in the cytosol. N6 acetyl LL 2 6 diaminoheptanedioate amidohydrolase, no gene assigned.